Organism: Reyranella soli. Proteins placed by automatic annotation (unreviewed entries).

Sub-pathway: pyridoxal 5'-phosphate from pyridoxine 5'-phosphate
Step 1 of 1: pyridoxal 5'-phosphate synthase (EC 1.4.3.5). Genes: pdxH (RSO01_34480, A0A512NBG1)
  pyridoxine 5'-phosphate + O2 = pyridoxal 5'-phosphate + H2O2 [RHEA:15149]
  pyridoxamine 5'-phosphate + O2 + H2O = pyridoxal 5'-phosphate + H2O2 + NH4(+) [RHEA:15817]

Pathway: pyridoxal 5'-phosphate salvage (cofactor metabolism) in Reyranella soli.
